Protein homeostasis > protein quality control > Hsp90 chaperone system > chaperone (Hsp90)
Cenchrus purpureus, MapMan bin assignment (PLAZA 5.0)

Identifier: 19.1.6.1
Parent bin: Protein homeostasis > protein quality control > Hsp90 chaperone system

Genes assigned to this bin (25):
- GWHGAORA036759
- GWHGAORA029893
- GWHGAORA004540
- GWHGAORA011801
- GWHGAORA047955
- GWHGAORA018696
- GWHGAORA011795
- GWHGAORA028822
- GWHGAORA007158
- GWHGAORA036846
- GWHGAORA026928
- GWHGAORA035235
- GWHGAORA007157
- GWHGAORA039353
- GWHGAORA036800
- GWHGAORA014015
- GWHGAORA007810
- GWHGAORA011878
- GWHGAORA057729
- GWHGAORA007168
- GWHGAORA039392
- GWHGAORA048621
- GWHGAORA051932
- GWHGAORA014055
- GWHGAORA047957
